Alanine, aspartate and glutamate metabolism in Candidatus Melainabacteria bacterium js4906-23-3 S14 33 15 (metagenomic species pangenome msp_1745)
Subsystem of Gut microbiome atlas model msp_1745, a genome-scale metabolic model of Candidatus Melainabacteria bacterium js4906-23-3 S14 33 15 (metagenomic species pangenome msp_1745). It holds 10 reactions.
The model file names no subsystems; reactions are grouped by the subsystem or pathway that their identifiers have in BiGG, VMH, KEGG or MetaCyc, so a group may be only a fragment of its pathway.

1. 2-Oxoglutaramate amidohydrolase, EC 3.5.1.3
   H2O + 2-Oxoglutaramate => NH3 + 2-Oxoglutarate  (cytosol)

2. L-Glutamate:NADP+ oxidoreductase (transaminating), EC 1.4.1.13
   NADPH + 2-Oxoglutarate + L-Glutamine + H+ => NADP + 2 L-Glutamate  (cytosol)

3. L-Glutamate:ammonia ligase (ADP-forming), EC 6.3.1.2
   ATP + NH3 + L-Glutamate => ADP + Phosphate + L-Glutamine + H+  (cytosol)

4. L-Glutamine:D-fructose-6-phosphate aminotransferase (hexose, EC 2.6.1.16
   L-Glutamine + D-fructose-6-phosphate => L-Glutamate + D-Glucosamine phosphate  (cytosol)

5. L-Aspartate:2-oxoglutarate aminotransferase, EC 2.6.1.1
   2-Oxoglutarate + L-Aspartate <=> L-Glutamate + Oxaloacetate  (cytosol)

6. 4-Aminobutanoate:2-oxoglutarate aminotransferase, EC 2.6.1.19
   2-Oxoglutarate + GABA <=> L-Glutamate + 4-Oxobutanoate  (cytosol)

7. L-Glutamate:NADP+ oxidoreductase (deaminating), EC 1.4.1.3, 1.4.1.4
   NADPH + NH3 + 2-Oxoglutarate + H+ => H2O + NADP + L-Glutamate  (cytosol)

8. 2-Oxosuccinamate amidohydrolase, EC 3.5.1.3
   H2O + 2-Oxosuccinamate => NH3 + Oxaloacetate  (cytosol)

9. L-Asparagine amidohydrolase, EC 3.5.1.1, 3.5.1.38
   H2O + L-Asparagine => NH3 + L-Aspartate  (cytosol)

10. L-Aspartic acid:oxygen oxidoreductase (deaminating), EC 1.4.3.2, 1.4.3.16
   H2O + O2 + L-Aspartate => NH3 + H2O2 + Oxaloacetate  (cytosol)